Organism: Trifolium pratense
Source: PlantRegMap
Method: promoter motif matches that lie in conserved elements or pass the FunTFBS conservation filter

Targets with a functional binding site (FunTFBS) (75):
Tp57577_TGAC_v2_gene10275, Tp57577_TGAC_v2_gene11533, Tp57577_TGAC_v2_gene11840, Tp57577_TGAC_v2_gene12556, Tp57577_TGAC_v2_gene12707, Tp57577_TGAC_v2_gene12764, Tp57577_TGAC_v2_gene12957, Tp57577_TGAC_v2_gene14028, Tp57577_TGAC_v2_gene14494, Tp57577_TGAC_v2_gene15496, Tp57577_TGAC_v2_gene1642, Tp57577_TGAC_v2_gene16886, Tp57577_TGAC_v2_gene17528, Tp57577_TGAC_v2_gene18000, Tp57577_TGAC_v2_gene18270, Tp57577_TGAC_v2_gene19296, Tp57577_TGAC_v2_gene19743, Tp57577_TGAC_v2_gene19834, Tp57577_TGAC_v2_gene19980, Tp57577_TGAC_v2_gene20124, Tp57577_TGAC_v2_gene22784, Tp57577_TGAC_v2_gene2284, Tp57577_TGAC_v2_gene23357, Tp57577_TGAC_v2_gene23784, Tp57577_TGAC_v2_gene2428,
Tp57577_TGAC_v2_gene24510, Tp57577_TGAC_v2_gene24518, Tp57577_TGAC_v2_gene24539, Tp57577_TGAC_v2_gene25392, Tp57577_TGAC_v2_gene25416, Tp57577_TGAC_v2_gene25669, Tp57577_TGAC_v2_gene26115, Tp57577_TGAC_v2_gene2631, Tp57577_TGAC_v2_gene26776, Tp57577_TGAC_v2_gene28194, Tp57577_TGAC_v2_gene28645, Tp57577_TGAC_v2_gene2897, Tp57577_TGAC_v2_gene29184, Tp57577_TGAC_v2_gene2964, Tp57577_TGAC_v2_gene32122, Tp57577_TGAC_v2_gene32573, Tp57577_TGAC_v2_gene3268, Tp57577_TGAC_v2_gene32769, Tp57577_TGAC_v2_gene34714, Tp57577_TGAC_v2_gene34892, Tp57577_TGAC_v2_gene34903, Tp57577_TGAC_v2_gene34976, Tp57577_TGAC_v2_gene34983, Tp57577_TGAC_v2_gene35173, Tp57577_TGAC_v2_gene3518,
Tp57577_TGAC_v2_gene3639, Tp57577_TGAC_v2_gene36714, Tp57577_TGAC_v2_gene37517, Tp57577_TGAC_v2_gene37616, Tp57577_TGAC_v2_gene37816, Tp57577_TGAC_v2_gene37839, Tp57577_TGAC_v2_gene38293, Tp57577_TGAC_v2_gene38450, Tp57577_TGAC_v2_gene38904, Tp57577_TGAC_v2_gene39111, Tp57577_TGAC_v2_gene39181, Tp57577_TGAC_v2_gene39263, Tp57577_TGAC_v2_gene4811, Tp57577_TGAC_v2_gene4860, Tp57577_TGAC_v2_gene5071, Tp57577_TGAC_v2_gene6310, Tp57577_TGAC_v2_gene6335, Tp57577_TGAC_v2_gene6553, Tp57577_TGAC_v2_gene681, Tp57577_TGAC_v2_gene694, Tp57577_TGAC_v2_gene710, Tp57577_TGAC_v2_gene8165, Tp57577_TGAC_v2_gene8656, Tp57577_TGAC_v2_gene8895, Tp57577_TGAC_v2_gene9710

Targets with a motif in a conserved element (102):
Tp57577_TGAC_v2_gene20155, Tp57577_TGAC_v2_gene14958, Tp57577_TGAC_v2_gene15829, Tp57577_TGAC_v2_gene15174, Tp57577_TGAC_v2_gene9447, Tp57577_TGAC_v2_gene32952, Tp57577_TGAC_v2_gene2655, Tp57577_TGAC_v2_gene4844, Tp57577_TGAC_v2_gene5919, Tp57577_TGAC_v2_gene18865, Tp57577_TGAC_v2_gene37646, Tp57577_TGAC_v2_gene6061, Tp57577_TGAC_v2_gene15488, Tp57577_TGAC_v2_gene15438, Tp57577_TGAC_v2_gene34336, Tp57577_TGAC_v2_gene9335, Tp57577_TGAC_v2_gene8692, Tp57577_TGAC_v2_gene19546, Tp57577_TGAC_v2_gene25327, Tp57577_TGAC_v2_gene20030, Tp57577_TGAC_v2_gene38241, Tp57577_TGAC_v2_gene14370, Tp57577_TGAC_v2_gene23885, Tp57577_TGAC_v2_gene12114, Tp57577_TGAC_v2_gene3375,
Tp57577_TGAC_v2_gene26649, Tp57577_TGAC_v2_gene38127, Tp57577_TGAC_v2_gene37595, Tp57577_TGAC_v2_gene5223, Tp57577_TGAC_v2_gene8038, Tp57577_TGAC_v2_gene31672, Tp57577_TGAC_v2_gene15259, Tp57577_TGAC_v2_gene2128, Tp57577_TGAC_v2_gene19247, Tp57577_TGAC_v2_gene5295, Tp57577_TGAC_v2_gene37234, Tp57577_TGAC_v2_gene23413, Tp57577_TGAC_v2_gene15629, Tp57577_TGAC_v2_gene14953, Tp57577_TGAC_v2_gene12928, Tp57577_TGAC_v2_gene38938, Tp57577_TGAC_v2_gene12969, Tp57577_TGAC_v2_gene32233, Tp57577_TGAC_v2_gene10427, Tp57577_TGAC_v2_gene2638, Tp57577_TGAC_v2_gene38109, Tp57577_TGAC_v2_gene16843, Tp57577_TGAC_v2_gene3448, Tp57577_TGAC_v2_gene12472, Tp57577_TGAC_v2_gene25597,
Tp57577_TGAC_v2_gene10089, Tp57577_TGAC_v2_gene3555, Tp57577_TGAC_v2_gene11904, Tp57577_TGAC_v2_gene33297, Tp57577_TGAC_v2_gene20744, Tp57577_TGAC_v2_gene18265, Tp57577_TGAC_v2_gene24921, Tp57577_TGAC_v2_gene8262, Tp57577_TGAC_v2_gene12517, Tp57577_TGAC_v2_gene34377, Tp57577_TGAC_v2_gene13272, Tp57577_TGAC_v2_gene13595, Tp57577_TGAC_v2_gene34534, Tp57577_TGAC_v2_gene25437, Tp57577_TGAC_v2_gene27751, Tp57577_TGAC_v2_gene1723, Tp57577_TGAC_v2_gene17303, Tp57577_TGAC_v2_gene13807, Tp57577_TGAC_v2_gene15861, Tp57577_TGAC_v2_gene25727, Tp57577_TGAC_v2_gene5586, Tp57577_TGAC_v2_gene6309, Tp57577_TGAC_v2_gene33876, Tp57577_TGAC_v2_gene31710, Tp57577_TGAC_v2_gene16032,
Tp57577_TGAC_v2_gene15871, Tp57577_TGAC_v2_gene13097, Tp57577_TGAC_v2_gene10210, Tp57577_TGAC_v2_gene9093, Tp57577_TGAC_v2_gene8698, Tp57577_TGAC_v2_gene31621, Tp57577_TGAC_v2_gene4063, Tp57577_TGAC_v2_gene16307, Tp57577_TGAC_v2_gene25321, Tp57577_TGAC_v2_gene29046, Tp57577_TGAC_v2_gene19782, Tp57577_TGAC_v2_gene32215, Tp57577_TGAC_v2_gene14748, Tp57577_TGAC_v2_gene9252, Tp57577_TGAC_v2_gene27376, Tp57577_TGAC_v2_gene8295, Tp57577_TGAC_v2_gene25097, Tp57577_TGAC_v2_gene37781, Tp57577_TGAC_v2_gene19768, Tp57577_TGAC_v2_gene15066, Tp57577_TGAC_v2_gene25135, Tp57577_TGAC_v2_gene9577, Tp57577_TGAC_v2_gene26900, Tp57577_TGAC_v2_gene1530, Tp57577_TGAC_v2_gene31692,
Tp57577_TGAC_v2_gene3405, Tp57577_TGAC_v2_gene25332

Regulon: Tp57577_TGAC_v2_gene4035 targets
